A KEGG organism pathway
Organism: Microbacterium esteraromaticum (Prokaryotes > Bacteria > Actinomycetota > Microbacterium)
The steps and any description are KEGG's general ones. This genome's genes are matched to them by orthology.

## Reaction sequence 1
1) L-Aspartate => 4-Phospho-L-aspartate. ATP + L-Aspartate <=> ADP + 4-Phospho-L-aspartate (R00480, EC 2.7.2.4). Catalysed by aspartate kinase: PTQ19_12200.
2) 4-Phospho-L-aspartate => L-Aspartate 4-semialdehyde. L-Aspartate 4-semialdehyde + Orthophosphate + NADP+ <=> 4-Phospho-L-aspartate + NADPH + H+ (R02291, EC 1.2.1.11). Catalysed by aspartate-semialdehyde dehydrogenase: PTQ19_12195.
3) L-Aspartate 4-semialdehyde <=> L-Homoserine. L-Homoserine + NAD+ <=> L-Aspartate 4-semialdehyde + NADH + H+ (R01773, EC 1.1.1.3). Catalysed by homoserine dehydrogenase: PTQ19_05570. Alternatively: L-Homoserine + NADP+ <=> L-Aspartate 4-semialdehyde + NADPH + H+ (R01775, EC 1.1.1.3). Catalysed by homoserine dehydrogenase: PTQ19_05570.
4) L-Homoserine => O-Phospho-L-homoserine. ATP + L-Homoserine <=> ADP + O-Phospho-L-homoserine (R01771, EC 2.7.1.39). Catalysed by homoserine kinase: thrB (PTQ19_05575).
5) O-Phospho-L-homoserine => L-Threonine. O-Phospho-L-homoserine + H2O <=> L-Threonine + Orthophosphate (R01466, EC 4.2.3.1). Catalysed by threonine synthase: thrC (PTQ19_02550).

## Reaction sequence 2
1) 3-Phospho-D-glycerate <=> 3-Phosphonooxypyruvate. 3-Phospho-D-glycerate + NAD+ <=> 3-Phosphonooxypyruvate + NADH + H+ (R01513, EC 1.1.1.95). Catalysed by D-3-phosphoglycerate dehydrogenase / 2-oxoglutarate reductase: serA (PTQ19_06345), PTQ19_13835.
2) 3-Phosphonooxypyruvate <=> O-Phospho-L-serine. O-Phospho-L-serine + 2-Oxoglutarate <=> 3-Phosphonooxypyruvate + L-Glutamate (R04173, EC 2.6.1.52). Catalysed by phosphoserine aminotransferase: serC (PTQ19_11385).
3) O-Phospho-L-serine => L-Serine. O-Phospho-L-serine + H2O <=> L-Serine + Orthophosphate (R00582, EC 3.1.3.3). Catalysed by phosphoserine phosphatase: serB (PTQ19_08565).

## Reaction sequence 3
1) Glycine + Lipoylprotein <=> [Protein]-S8-aminomethyldihydrolipoyllysine + CO2 (R03425, EC 1.4.4.2). Catalysed by glycine cleavage system P protein (glycine dehydrogenase): gcvP (PTQ19_04695).
2) [Protein]-S8-aminomethyldihydrolipoyllysine + Tetrahydrofolate <=> Dihydrolipoylprotein + 5,10-Methylenetetrahydrofolate + Ammonia (R04125, EC 2.1.2.10). Catalysed by glycine cleavage system T protein (aminomethyltransferase): gcvT (PTQ19_04685).
3) Dihydrolipoylprotein => Lipoylprotein. Dihydrolipoylprotein + NAD+ <=> Lipoylprotein + NADH + H+ (R03815, EC 1.8.1.4). Catalysed by dihydrolipoyl dehydrogenase: lpdA (PTQ19_08205), lpdA (PTQ19_09555).
4) From the substrate of step 2: Glycine + Tetrahydrofolate => Ammonia + 5,10-Methylenetetrahydrofolate. Glycine + Tetrahydrofolate + NAD+ <=> 5,10-Methylenetetrahydrofolate + Ammonia + CO2 + NADH + H+ (R01221, EC 1.4.1.27). Catalysed by glycine cleavage system P protein (glycine dehydrogenase): gcvP; dihydrolipoyl dehydrogenase: lpdA; glycine cleavage system T protein (aminomethyltransferase): gcvT; glycine cleavage system H protein: gcvH (PTQ19_04690).

## Further reactions
  Glycine <=> L-Serine. 5,10-Methylenetetrahydrofolate + Glycine + H2O <=> Tetrahydrofolate + L-Serine (R00945, EC 2.1.2.1). Catalysed by glycine hydroxymethyltransferase: PTQ19_03935.
  L-Serine => Pyruvate. L-Serine <=> Pyruvate + Ammonia (R00220, EC 4.3.1.17, 4.3.1.19). Catalysed by L-serine dehydratase: PTQ19_02390; threonine dehydratase: ilvA (PTQ19_04420).
  Betaine aldehyde => Betaine. Betaine aldehyde + NAD+ + H2O <=> Betaine + NADH + 2 H+ (R02565, EC 1.2.1.8). Catalysed by betaine-aldehyde dehydrogenase: PTQ19_13490.
  Betaine aldehyde => Betaine. Betaine aldehyde + NADP+ + H2O <=> Betaine + NADPH + 2 H+ (R02566, EC 1.2.1.8). Catalysed by betaine-aldehyde dehydrogenase: PTQ19_13490.
  L-Threonine <=> Glycine. L-Threonine <=> Glycine + Acetaldehyde (R00751, EC 4.1.2.48). Catalysed by threonine aldolase: PTQ19_12800.
  Glycine <=> L-2-Amino-3-oxobutanoic acid. Acetyl-CoA + Glycine <=> CoA + L-2-Amino-3-oxobutanoic acid (R00371, EC 2.3.1.29). Catalysed by glycine C-acetyltransferase: PTQ19_09100.
  Glycine <=> L-Allothreonine. L-Allothreonine <=> Glycine + Acetaldehyde (R06171, EC 4.1.2.48). Catalysed by threonine aldolase: PTQ19_12800.
  L-Threonine => 2-Oxobutanoate. L-Threonine <=> 2-Oxobutanoate + Ammonia (R00996, EC 4.3.1.19). Catalysed by threonine dehydratase: ilvA.
  L-Threonine => L-2-Amino-3-oxobutanoic acid. L-Threonine + NAD+ <=> L-2-Amino-3-oxobutanoic acid + NADH + H+ (R01465, EC 1.1.1.103). Catalysed by threonine 3-dehydrogenase: tdh (PTQ19_09105).
  L-Serine => L-Tryptophan. L-Serine + Indoleglycerol phosphate <=> L-Tryptophan + D-Glyceraldehyde 3-phosphate + H2O (R02722, EC 4.2.1.20). Catalysed by tryptophan synthase alpha chain: trpA (PTQ19_07655); tryptophan synthase beta chain: trpB (PTQ19_07660).
  D-Glycerate => 2-Phospho-D-glycerate. D-Glycerate + ATP <=> 2-Phospho-D-glycerate + ADP (R08572, EC 2.7.1.165). Catalysed by glycerate 2-kinase: PTQ19_13425.
  2-Phospho-D-glycerate <=> 3-Phospho-D-glycerate (R01518, EC 5.4.2.11). Catalysed by 2,3-bisphosphoglycerate-dependent phosphoglycerate mutase: PTQ19_01040, PTQ19_11540.

The pathway described above: Glycine, serine and threonine metabolism - Microbacterium esteraromaticum
KEGG pathway mest00260
Class: Metabolism > Amino acid metabolism

## Modules complete in this genome
  Serine biosynthesis, glycerate-3P => serine (M00020)
  Threonine biosynthesis, aspartate => homoserine => threonine (M00018)
  Glycine cleavage system (M00621)
